A KEGG organism pathway
Organism: Corynebacterium faecale (Prokaryotes > Bacteria > Actinomycetota > Corynebacterium)
Genes are placed on KEGG's reference pathway by orthology. The organism may not use every step.

## Reaction sequence 1 (genes listed for only part of it)
1. L-Aspartate => Iminoaspartate. Reaction R00481 or R07410 or R07407. No gene is listed for this step.
2. Iminoaspartate => Quinolinate. Quinolinate + 2 H2O + Orthophosphate <=> Iminoaspartate + Glycerone phosphate (R04292, EC 2.5.1.72). Catalysed by quinolinate synthase: nadA (CFAEC_04715).
3. Quinolinate => Nicotinate D-ribonucleotide. Nicotinate D-ribonucleotide + Diphosphate + CO2 <=> Quinolinate + 5-Phospho-alpha-D-ribose 1-diphosphate (R03348, EC 2.4.2.19). Catalysed by nicotinate-nucleotide pyrophosphorylase (carboxylating): nadC (CFAEC_04710).
4. Nicotinate D-ribonucleotide <=> Deamino-NAD+. ATP + Nicotinate D-ribonucleotide <=> Diphosphate + Deamino-NAD+ (R03005, EC 2.7.7.18). Catalysed by nicotinate-nucleotide adenylyltransferase: nadD (CFAEC_10360).
5. Deamino-NAD+ => NAD+. ATP + Deamino-NAD+ + Ammonia <=> AMP + Diphosphate + NAD+ (R00189, EC 6.3.1.5). Catalysed by NAD+ synthase: nadE (CFAEC_11070).

## Further reactions
* Succinate semialdehyde => Succinate. Succinate semialdehyde + NAD+ + H2O <=> Succinate + NADH + H+ (R00713, EC 1.2.1.16). Catalysed by succinate-semialdehyde dehydrogenase / glutarate-semialdehyde dehydrogenase: gabD1 (CFAEC_02545), gabD2 (CFAEC_06970), gabD3 (CFAEC_12190).
* Succinate semialdehyde => Succinate. Succinate semialdehyde + NADP+ + H2O <=> Succinate + NADPH + H+ (R00714, EC 1.2.1.16, 1.2.1.79). Catalysed by succinate-semialdehyde dehydrogenase / glutarate-semialdehyde dehydrogenase: gabD1, gabD2, gabD3.
* Nicotinate D-ribonucleotide <=> Nicotinate. Nicotinate D-ribonucleotide + Diphosphate + ADP + Orthophosphate <=> Nicotinate + 5-Phospho-alpha-D-ribose 1-diphosphate + ATP + H2O + H+ (R01724, EC 6.3.4.21). Catalysed by nicotinate phosphoribosyltransferase: pncB1 (CFAEC_11010).
* Nicotinate D-ribonucleotide => Nicotinate D-ribonucleoside. Nicotinate D-ribonucleotide + H2O <=> Nicotinate D-ribonucleoside + Orthophosphate (R03346, EC 3.1.3.5). Catalysed by 5'-nucleotidase: yhcR (CFAEC_01450); 5'-nucleotidase: nagD (CFAEC_09830).
* Deamino-NAD+ => Nicotinate D-ribonucleotide. Deamino-NAD+ + H2O <=> AMP + Nicotinate D-ribonucleotide (R03004, EC 3.6.1.22). Catalysed by NAD+ diphosphatase: nudC (CFAEC_03380).
* Nicotinamide => Nicotinate. Nicotinamide + H2O <=> Nicotinate + Ammonia (R01268, EC 3.5.1.19). Catalysed by nicotinamidase/pyrazinamidase: CFAEC_10875.
* NAD+ => Nicotinamide D-ribonucleotide. NAD+ + H2O <=> AMP + Nicotinamide D-ribonucleotide (R00103, EC 3.6.1.22). Catalysed by NAD+ diphosphatase: nudC.
* Nicotinamide D-ribonucleotide <=> NAD+. ATP + Nicotinamide D-ribonucleotide <=> Diphosphate + NAD+ (R00137, EC 2.7.7.18). Catalysed by nicotinate-nucleotide adenylyltransferase: nadD.
* NAD+ => NADP+. ATP + NAD+ <=> ADP + NADP+ (R00104, EC 2.7.1.23). Catalysed by NAD+ kinase: ppnK (CFAEC_06775).
* NAD+ => Nicotinamide. NAD+ + Histone N6-acetyl-L-lysine + H2O <=> Nicotinamide + Histone-L-lysine + O-Acetyl-ADP-ribose + H+ (R10633, EC 2.3.1.286). Catalysed by NAD-dependent protein deacetylase/lipoamidase: cobB2 (CFAEC_02760).
* NAD+ => Nicotinamide. NAD+ + Protein N6-acetyl-L-lysine + H2O <=> Nicotinamide + Protein lysine + O-Acetyl-ADP-ribose + H+ (R10634, EC 2.3.1.286). Catalysed by NAD-dependent protein deacetylase/lipoamidase: cobB2.
* Nicotinamide D-ribonucleotide => Nicotinate D-ribonucleotide. Nicotinamide D-ribonucleotide + H2O <=> Nicotinate D-ribonucleotide + Ammonia (R02322, EC 3.5.1.42). Catalysed by nicotinamide-nucleotide amidase: cinA (CFAEC_08410), pncC (CFAEC_04765).
* Nicotinamide D-ribonucleotide => Nicotinamide-beta-riboside. Nicotinamide D-ribonucleotide + H2O <=> Nicotinamide-beta-riboside + Orthophosphate (R02323, EC 3.1.3.5). Catalysed by 5'-nucleotidase: yhcR; 5'-nucleotidase: nagD.

## Compounds on the reference map, across all species
NAD+; NADP+; Pyruvate; Succinate; L-Aspartate; Glycerone phosphate; Fumarate; Nicotinamide; Propanoate; Succinate semialdehyde; Nicotinate; 4-Aminobutanoate; Nicotinamide D-ribonucleotide; Nicotine; Deamino-NAD+; 2,3-Dimethylmaleate; 6-Hydroxynicotinate; (S)-6-Hydroxynicotine; 2,5-Dihydroxypyridine; Nicotinate D-ribonucleotide; 6-Hydroxypseudooxynicotine; Maleic acid; Maleamate; Methylitaconate; 1-Methylnicotinamide; 2-Methyleneglutarate; (R)-6-Hydroxynicotine; 2,6-Dihydroxypyridine; Nicotinamide-beta-riboside; 2,3,6-Trihydroxypyridine; (2R,3S)-2,3-Dimethylmalate; Quinolinate; 6-Oxo-1,4,5,6-tetrahydronicotinate; Nicotinurate; Iminoaspartate; Nicotinate D-ribonucleoside; N1-Methyl-2-pyridone-5-carboxamide; N1-Methyl-4-pyridone-5-carboxamide; 1-Methylpyrrolinium; 2,6-Dihydroxynicotinate; 2,6-Dihydroxypseudooxynicotine; 4-Methylaminobutyrate; 2,6-Dihydroxy-N-methylmyosmine; Blue pigment; 2-Formylglutarate; (R)-Nicotine; (S)-2-(Hydroxymethyl)glutarate; N-Formylmaleamic acid; 4-Oxo-1-(3-pyridyl)-1-butanone; 3-Succinoylpyridine; 6-Hydroxy-3-succinoylpyridine; Pseudooxynicotine; 3,3'-Bipyridine-2,2',5,5',6,6'-hexol; 5-(N-Methyl-4,5-dihydro-1H-pyrrol-2-yl)pyridin-2-ol; N-Methylmyosmine

Name of this pathway: Nicotinate and nicotinamide metabolism - Corynebacterium faecale
KEGG pathway cfac00760
Class: Metabolism > Metabolism of cofactors and vitamins

## Related pathways
* Citrate cycle (TCA cycle); Alanine, aspartate and glutamate metabolism; Tryptophan metabolism; Pyruvate metabolism; C5-Branched dibasic acid metabolism
